Phosphatidylinositol signaling system - Gossypium hirsutum (upland cotton)
KEGG pathway ghi04070
Organism: Gossypium hirsutum (upland cotton) (Eukaryotes > Plants > Eudicots > Mallow family)
Projected from a reference pathway through KEGG orthologs, so not all of it need apply to this organism.
Class: Environmental Information Processing > Signal transduction

Reactions:
- 1D-myo-Inositol 3-phosphate => myo-Inositol. 1D-myo-Inositol 3-phosphate + H2O <=> myo-Inositol + Orthophosphate (R01187, EC 3.1.3.25). Catalysed by myo-inositol-1(or 4)-monophosphatase: 107905996, 107905998, 107958310, 107958311; inositol-phosphate phosphatase / L-galactose 1-phosphate phosphatase: 107905686, 107925171, 107930396; inositol-phosphate phosphatase / L-galactose 1-phosphate phosphatase / histidinol-phosphatase: 107908803, 107927829.
- myo-Inositol + CDP-diacylglycerol => 1-Phosphatidyl-D-myo-inositol. CDP-diacylglycerol + myo-Inositol <=> CMP + 1-Phosphatidyl-D-myo-inositol (R01802, EC 2.7.8.11). Catalysed by CDP-diacylglycerol--inositol 3-phosphatidyltransferase: 107916757, 107922264.
- 1-Phosphatidyl-D-myo-inositol => 1,2-Diacyl-sn-glycerol + Inositol 1-phosphate. 1-Phosphatidyl-D-myo-inositol + H2O <=> Inositol 1-phosphate + 1,2-Diacyl-sn-glycerol (R03332, EC 3.1.4.11). Catalysed by phosphatidylinositol phospholipase C, delta: 107889062, 107891618, 107900444, 107900445, 107906622, 107906624, 107906625, 107931804, 107959192, 107959193, 107959194, 107959195, 107960006, 121222640, 121230738, 121230739.
- Inositol 1-phosphate => myo-Inositol. Inositol 1-phosphate + H2O <=> myo-Inositol + Orthophosphate (R01185, EC 3.1.3.25). Catalysed by myo-inositol-1(or 4)-monophosphatase: 107905996, 107905998, 107958310, 107958311; inositol-phosphate phosphatase / L-galactose 1-phosphate phosphatase: 107905686, 107925171, 107930396; inositol-phosphate phosphatase / L-galactose 1-phosphate phosphatase / histidinol-phosphatase: 107908803, 107927829.
- 1,2-Diacyl-sn-glycerol => Phosphatidate. ATP + 1,2-Diacyl-sn-glycerol <=> ADP + Phosphatidate (R02240, EC 2.7.1.107). Catalysed by diacylglycerol kinase (ATP): 107894122, 107903315, 107909183, 107916662, 107918202, 107920448, 107928256, 107932619, 107941448, 107942805, 107943915, 107946150, 107951241, 107953473, 107958693, 121212631.
- Phosphatidate => CDP-diacylglycerol. CTP + Phosphatidate <=> Diphosphate + CDP-diacylglycerol (R01799, EC 2.7.7.41). Catalysed by phosphatidate cytidylyltransferase: 107905679, 107907414, 107918072, 107920618, 107922527, 107924897, 107926308, 107930436, 107952767, 107954566, 107963710.
- 1-Phosphatidyl-D-myo-inositol => 1-Phosphatidyl-1D-myo-inositol 4-phosphate. ATP + 1-Phosphatidyl-D-myo-inositol <=> ADP + 1-Phosphatidyl-1D-myo-inositol 4-phosphate (R03361, EC 2.7.1.67). Catalysed by phosphatidylinositol 4-kinase A: 107886983, 107898766, 107940998, 107945169; phosphatidylinositol 4-kinase B: 107897730, 107945483.
- 1-Phosphatidyl-1D-myo-inositol 4-phosphate => 1-Phosphatidyl-D-myo-inositol 4,5-bisphosphate. ATP + 1-Phosphatidyl-1D-myo-inositol 4-phosphate <=> ADP + 1-Phosphatidyl-D-myo-inositol 4,5-bisphosphate (R03469, EC 2.7.1.68). Catalysed by 1-phosphatidylinositol-4-phosphate 5-kinase: 107898234, 107898518, 107900931, 107904414, 107904813, 107905327, 107908585, 107919445, 107921897, 107921908, 107924158, 107933522, 107935030, 107935528, 107936192, 107938870, 107942034, 107942956, 107950646, 121216024, 121217901, 121225491, 121229046, 121230398.
- 1-Phosphatidyl-D-myo-inositol 4,5-bisphosphate => D-myo-Inositol 1,4,5-trisphosphate + 1,2-Diacyl-sn-glycerol. 1-Phosphatidyl-D-myo-inositol 4,5-bisphosphate + H2O <=> D-myo-Inositol 1,4,5-trisphosphate + 1,2-Diacyl-sn-glycerol (R03435, EC 3.1.4.11). Catalysed by phosphatidylinositol phospholipase C, delta: 107889062, 107891618, 107900444, 107900445, 107906622, 107906624, 107906625, 107931804, 107959192, 107959193, 107959194, 107959195, 107960006, 121222640, 121230738, 121230739.
- 1D-myo-Inositol 1,4-bisphosphate => myo-Inositol 4-phosphate. 1D-myo-Inositol 1,3,4-trisphosphate + H2O <=> D-myo-Inositol 3,4-bisphosphate + Orthophosphate (R03427, EC 3.1.3.57). Catalysed by 3'(2'), 5'-bisphosphate nucleotidase / inositol polyphosphate 1-phosphatase: 107888505, 107888629, 107892352, 107896671, 107914433, 107931327, 107957606.
- myo-Inositol 4-phosphate => myo-Inositol. myo-Inositol 4-phosphate + H2O <=> myo-Inositol + Orthophosphate (R01186, EC 3.1.3.25). Catalysed by myo-inositol-1(or 4)-monophosphatase: 107905996, 107905998, 107958310, 107958311; inositol-phosphate phosphatase / L-galactose 1-phosphate phosphatase: 107905686, 107925171, 107930396; inositol-phosphate phosphatase / L-galactose 1-phosphate phosphatase / histidinol-phosphatase: 107908803, 107927829.
- 1D-myo-Inositol 1,3,4-trisphosphate => D-myo-Inositol 3,4-bisphosphate. 1D-myo-Inositol 1,4-bisphosphate + H2O <=> myo-Inositol 4-phosphate + Orthophosphate (R03393, EC 3.1.3.57). Catalysed by 3'(2'), 5'-bisphosphate nucleotidase / inositol polyphosphate 1-phosphatase: 107888505, 107888629, 107892352, 107896671, 107914433, 107931327, 107957606.
- 1D-myo-Inositol 1,3,4-trisphosphate => 1D-myo-Inositol 1,3,4,6-tetrakisphosphate. ATP + 1D-myo-Inositol 1,3,4-trisphosphate <=> ADP + 1D-myo-Inositol 1,3,4,6-tetrakisphosphate (R03429, EC 2.7.1.159). Catalysed by inositol-1,3,4-trisphosphate 5/6-kinase / inositol-tetrakisphosphate 1-kinase: 107886971, 107890607, 107905183, 107907287, 107912173, 107923679, 107930531, 107935207, 107950542, 107957873, 121210601, 121214831.
- 1D-myo-Inositol 1,3,4,6-tetrakisphosphate => 1D-myo-Inositol 1,3,4,5,6-pentakisphosphate. ATP + 1D-myo-Inositol 1,3,4,6-tetrakisphosphate <=> ADP + 1D-myo-Inositol 1,3,4,5,6-pentakisphosphate (R03478, EC 2.7.1.140). Catalysed by inositol-polyphosphate multikinase: 107886183, 107903073, 107923660, 107946632, 107946903, 107949622.
- 1D-myo-Inositol 1,3,4,5,6-pentakisphosphate => Phytic acid. Phytic acid + ADP <=> 1D-myo-Inositol 1,3,4,5,6-pentakisphosphate + ATP (R05202, EC 2.7.1.158). Catalysed by inositol-pentakisphosphate 2-kinase: 107905450, 107935047, 107943428, 107957935.
- Phytic acid => 1-Diphosinositol pentakisphosphate. ATP + Phytic acid <=> ADP + 1-Diphosinositol pentakisphosphate (R05799, EC 2.7.4.24). Catalysed by inositol-hexakisphosphate/diphosphoinositol-pentakisphosphate 1-kinase: 107886855, 107888634, 107892349, 107959819.
- 5-PP-InsP5 => 1D-myo-Inositol 1,5-bis(diphosphate) 2,3,4,6-tetrakisphosphate. ATP + 5-PP-InsP5 <=> ADP + 1D-myo-Inositol 1,5-bis(diphosphate) 2,3,4,6-tetrakisphosphate (R08964, EC 2.7.4.24). Catalysed by inositol-hexakisphosphate/diphosphoinositol-pentakisphosphate 1-kinase: 107886855, 107888634, 107892349, 107959819.
- 1D-myo-Inositol 1,3,4,5-tetrakisphosphate => 1D-myo-Inositol 1,3,4,5,6-pentakisphosphate. ATP + 1D-myo-Inositol 1,3,4,5-tetrakisphosphate <=> ADP + 1D-myo-Inositol 1,3,4,5,6-pentakisphosphate (R10953, EC 2.7.1.151). Catalysed by inositol-polyphosphate multikinase: 107886183, 107903073, 107923660, 107946632, 107946903, 107949622.
- D-myo-Inositol 1,4,5-trisphosphate => 1D-myo-Inositol 1,4,5,6-tetrakisphosphate. ATP + D-myo-Inositol 1,4,5-trisphosphate <=> ADP + 1D-myo-Inositol 1,4,5,6-tetrakisphosphate (R05800, EC 2.7.1.151). Catalysed by inositol-polyphosphate multikinase: 107886183, 107903073, 107923660, 107946632, 107946903, 107949622.
- 1D-myo-Inositol 1,4,5,6-tetrakisphosphate => 1D-myo-Inositol 1,3,4,5,6-pentakisphosphate. ATP + 1D-myo-Inositol 1,4,5,6-tetrakisphosphate <=> ADP + 1D-myo-Inositol 1,3,4,5,6-pentakisphosphate (R05801, EC 2.7.1.151). Catalysed by inositol-polyphosphate multikinase: 107886183, 107903073, 107923660, 107946632, 107946903, 107949622.
- 1-Phosphatidyl-1D-myo-inositol 3-phosphate => 1-Phosphatidyl-D-myo-inositol. 1-Phosphatidyl-1D-myo-inositol 3-phosphate + H2O <=> 1-Phosphatidyl-D-myo-inositol + Orthophosphate (R03363, EC 3.1.3.67). Catalysed by phosphatidylinositol-3,4,5-trisphosphate 3-phosphatase and dual-specificity protein phosphatase PTEN: 107908888, 107923332, 107924506, 107928925, 107935026, 107938121, 107941896, 107953381, 121203547.
- 1-Phosphatidyl-D-myo-inositol => 1-Phosphatidyl-1D-myo-inositol 3-phosphate. ATP + 1-Phosphatidyl-D-myo-inositol <=> ADP + 1-Phosphatidyl-1D-myo-inositol 3-phosphate (R03362, EC 2.7.1.137). Catalysed by phosphatidylinositol 3-kinase: 107916519, 107922365.
- 1-Phosphatidyl-1D-myo-inositol 3-phosphate => 1-Phosphatidyl-1D-myo-inositol 3,5-bisphosphate. ATP + 1-Phosphatidyl-1D-myo-inositol 3-phosphate <=> ADP + 1-Phosphatidyl-1D-myo-inositol 3,5-bisphosphate (R05802, EC 2.7.1.150). Catalysed by 1-phosphatidylinositol-3-phosphate 5-kinase: 107889030, 107889371, 107891759, 107897458, 107897675, 107900990, 107907070, 107910033, 107913838, 107914062, 107921947, 107929913, 107958818, 107959553, 107961642, 107961831, 121219228, 121227824.
- 1-Phosphatidyl-1D-myo-inositol 3,5-bisphosphate => 1-Phosphatidyl-1D-myo-inositol 5-phosphate. 1-Phosphatidyl-1D-myo-inositol 3,5-bisphosphate + H2O <=> 1-Phosphatidyl-1D-myo-inositol 5-phosphate + Orthophosphate (R10928, EC 3.1.3.95). Catalysed by myotubularin-related protein 1/2: 107919767, 107922039, 107945436, 107960317.
- Phosphatidylinositol-3,4,5-trisphosphate => 1-Phosphatidyl-D-myo-inositol 4,5-bisphosphate. Phosphatidylinositol-3,4,5-trisphosphate + H2O <=> 1-Phosphatidyl-D-myo-inositol 4,5-bisphosphate + Orthophosphate (R04513, EC 3.1.3.67). Catalysed by phosphatidylinositol-3,4,5-trisphosphate 3-phosphatase and dual-specificity protein phosphatase PTEN: 107908888, 107923332, 107924506, 107928925, 107935026, 107938121, 107941896, 107953381, 121203547.
- 1-Phosphatidyl-1D-myo-inositol 4-phosphate => 1,2-Diacyl-sn-glycerol + 1D-myo-Inositol 1,4-bisphosphate. 1-Phosphatidyl-1D-myo-inositol 4-phosphate + H2O <=> 1D-myo-Inositol 1,4-bisphosphate + 1,2-Diacyl-sn-glycerol (R10952, EC 3.1.4.11). Catalysed by phosphatidylinositol phospholipase C, delta: 107889062, 107891618, 107900444, 107900445, 107906622, 107906624, 107906625, 107931804, 107959192, 107959193, 107959194, 107959195, 107960006, 121222640, 121230738, 121230739.
- 1-Phosphatidyl-1D-myo-inositol 4-phosphate => 1-Phosphatidyl-D-myo-inositol. 1-Phosphatidyl-1D-myo-inositol 4-phosphate + H2O <=> 1-Phosphatidyl-D-myo-inositol + Orthophosphate (R11680, EC 3.1.3.-). Catalysed by phosphatidylinositol 4-phosphatase: 107937826.
- 1-Phosphatidyl-D-myo-inositol => 1-Phosphatidyl-1D-myo-inositol 5-phosphate. ATP + 1-Phosphatidyl-D-myo-inositol <=> ADP + 1-Phosphatidyl-1D-myo-inositol 5-phosphate (R10951, EC 2.7.1.150). Catalysed by 1-phosphatidylinositol-3-phosphate 5-kinase: 107889030, 107889371, 107891759, 107897458, 107897675, 107900990, 107907070, 107910033, 107913838, 107914062, 107921947, 107929913, 107958818, 107959553, 107961642, 107961831, 121219228, 121227824.

Other genes on the map:
- 107888591: probable calcium-binding protein CML46 [K02183]
- 107890452: probable calcium-binding protein CML46 [K02183]
- 107896600: calcium-binding protein CP1-like [K02183]
- 107898047: probable calcium-binding protein CML46 [K02183]
- 107902047: calmodulin-7 [K02183]
- 107902292: calmodulin-like isoform X1 [K02183]
- 107911812: probable calcium-binding protein CML46 [K02183]
- 107915087: calcium-binding protein CP1-like [K02183]
- 107915312: calmodulin-like protein 8 isoform X1 [K02183]
- 107922917: probable calcium-binding protein CML46 [K02183]
- 107923286: calmodulin-like [K02183]
- 107923643: calmodulin-like [K02183]
- 107926352: calcium-binding protein CP1-like [K02183]
- 107930979: calmodulin [K02183]
- 107934864: probable calcium-binding protein CML46 [K02183]
- 107937405: probable calcium-binding protein CML46 [K02183]
- 107937406: probable calcium-binding protein CML46 [K02183]
- 107940778: calmodulin [K02183]
- 107942094: calmodulin [K02183]
- 107947617: probable calcium-binding protein CML45 [K02183]
- 107949054: calmodulin [K02183]
- 107953131: calmodulin-7 [K02183]
- 107959245: calmodulin-7 [K02183]
- 107960357: probable calcium-binding protein CML46 [K02183]
- 121203603: calmodulin-7 [K02183]
- 121204830: calmodulin-like [K02183]
- 121206403: calcium-binding protein CP1-like [K02183]
- 121211258: calmodulin-like [K02183]
- 121217646: calmodulin-7-like [K02183]
- 121219438: calmodulin-7 [K02183]
